Organism: Arabidopsis thaliana
Source: MapMan bin assignment (PLAZA 5.0)

Genes assigned to this bin (63):
SHN2 EBP ERF6 RAP2.6 CRF4 TDR1 ERF15 ERF71 ERF9 ERF10 ERF14 ERF13 AT5G07310 ERF7 ORA59 AT5G67010 CRF11 CRF8 ESR1 AT5G61890 RAP2.2 ERF110 ABR1 ERF11 RAP2.11
CRF7 AT2G20350 ERF3 ERF73 CRF1 SHN1 CRF2 RAP2.12 ERF-1 ERF12 CRF10 AT1G12890 AT1G28160 LEP AT5G61590 SHN3 ERF4 CRF6 ESE3 ERF2 AT2G33710 ERF1 DRNL Rap2.6L ERF5
CRF3 CRF9 ESE1 AT5G67000 RRTF1 CRF5 PUCHI CRF12 AT5G07580 AT5G43410 ERF8 ERF104 AT5G51190

MapMan bin: RNA biosynthesis > transcriptional regulation > AP2/ERF  transcription factor superfamily > transcription factor (ERF)
Identifier: 15.5.7.1
Parent bin: RNA biosynthesis > transcriptional regulation > AP2/ERF  transcription factor superfamily
